One subsystem of EMBL GEMs Bartonella australis Aust NH1, a genome-scale metabolic model of Bartonella australis Aust NH1: 112 reactions and 11 genes.
The model file names no subsystems; reactions are grouped by the subsystem or pathway that their identifiers have in BiGG, VMH, KEGG or MetaCyc, so a group may be only a fragment of its pathway.

- 2-Acyl-sn-glycero-3-phosphoethanolamine (n-C12:0) + ATP + Dodecanoate (n-C12:0) → AMP + Phosphatidylethanolamine (didodecanoyl, n-C12:0) + Diphosphate in the cytosol. 2-acyl-glycerophospho-ethanolamine acyltransferase (n-C12:0), no gene assigned.
- 2-Acyl-sn-glycero-3-phosphoethanolamine (n-C14:1) + ATP + Tetradecenoate (n-C14:1) → AMP + Phosphatidylethanolamine (ditetradec-7-enoyl, n-C14:1) + Diphosphate in the cytosol. 2-acyl-glycerophospho-ethanolamine acyltransferase (n-C14:1), no gene assigned.
- 2-Acyl-sn-glycero-3-phosphoglycerol (n-C12:0) + ATP + Dodecanoate (n-C12:0) → AMP + Phosphatidylglycerol (didodecanoyl, n-C12:0) + Diphosphate in the cytosol. 2-acyl-glycerophospho-glycerol acyltransferase (n-C12:0), no gene assigned.
- Dodecanoyl-ACP (n-C12:0ACP) + H+ + Phosphate → Acyl carrier protein + Dodecanoly-phosphate (n-C12:0) in the cytosol. Acyl-(acyl carrier protein):phosphate acyltransferase (C12:0), encoded by WP_015397979.1 or (WP_015397851.1 and WP_015397979.1).
- Dodecanoly-phosphate (n-C12:0) + Glycerol 3-phosphate → 1-dodecanoyl-sn-glycerol 3-phosphate + H+ + Phosphate in the cytosol. Acyl-phosphate:glycerol-3-phosphate acyltransferase (C12:0), encoded by WP_015398005.1.
- 1-dodecanoyl-sn-glycerol 3-phosphate + Dodecanoyl-ACP (n-C12:0ACP) → Acyl carrier protein + 1,2-didodecanoyl-sn-glycerol 3-phosphate in the cytosol. 1-tetradecanoyl-sn-glycerol 3-phosphate O-acyltransferase (n-C12:0) (EC 2.3.1.51), encoded by WP_015398627.1.
- CTP + H+ + 1,2-didodecanoyl-sn-glycerol 3-phosphate → CDP-1,2-didodecanoylglycerol + Diphosphate in the cytosol. CDP-diacylglycerol synthetase (n-C12:0) (EC 2.7.7.41), encoded by WP_041583204.1.
- CDP-1,2-didodecanoylglycerol + Glycerol 3-phosphate → CMP + H+ + Phosphatidylglycerophosphate (didodecanoyl, n-C12:0) in the cytosol. Phosphatidylglycerol synthase (n-C12:0) (EC 2.7.8.5), encoded by WP_015397869.1.
- H+ + Myristoyl-ACP (n-C14:0ACP) + Phosphate → Acyl carrier protein + Tetradecanoyl-phosphate (n-C14:0) in the cytosol. Acyl-(acyl carrier protein):phosphate acyltransferase (C14:0), encoded by WP_015397979.1 or (WP_015397851.1 and WP_015397979.1).
- Glycerol 3-phosphate + Tetradecanoyl-phosphate (n-C14:0) → 1-tetradecanoyl-sn-glycerol 3-phosphate + H+ + Phosphate in the cytosol. Acyl-phosphate:glycerol-3-phosphate acyltransferase (C14:0), encoded by WP_015398005.1.
- 1-tetradecanoyl-sn-glycerol 3-phosphate + Myristoyl-ACP (n-C14:0ACP) → Acyl carrier protein + 1,2-ditetradecanoyl-sn-glycerol 3-phosphate in the cytosol. 1-tetradecanoyl-sn-glycerol 3-phosphate O-acyltransferase (n-C14:0) (EC 2.3.1.51), encoded by WP_015398627.1.
- CTP + H+ + 1,2-ditetradecanoyl-sn-glycerol 3-phosphate → CDP-1,2-ditetradecanoylglycerol + Diphosphate in the cytosol. CDP-diacylglycerol synthetase (n-C14:0) (EC 2.7.7.41), encoded by WP_041583204.1.
- CDP-1,2-ditetradecanoylglycerol + Glycerol 3-phosphate → CMP + H+ + Phosphatidylglycerophosphate (ditetradecanoyl, n-C14:0) in the cytosol. Phosphatidylglycerol synthase (n-C14:0), encoded by WP_015397869.1.
- H2O + Phosphatidylglycerophosphate (ditetradecanoyl, n-C14:0) → Phosphatidylglycerol (ditetradecanoyl, n-C14:0) + Phosphate in the cytosol. Phosphatidylglycerol phosphate phosphatase (n-C14:0), no gene assigned.
- CDP-1,2-ditetradecanoylglycerol + L-Serine → CMP + H+ + Phosphatidylserine (ditetradecanoyl, n-C14:0) in the cytosol. Phosphatidylserine syntase (n-C14:0), no gene assigned.
- H+ + Phosphatidylserine (ditetradecanoyl, n-C14:0) → CO2 + Phosphatidylethanolamine (ditetradecanoyl, n-C14:0) in the cytosol. Phosphatidylserine decarboxylase (n-C14:0), encoded by WP_015397837.1.
- H+ + Phosphate + Cis-tetradec-7-enoyl-[acyl-carrier protein] (n-C14:1) → Acyl carrier protein + Tetradecanoyl-phosphate (n-C14:1) in the cytosol. Acyl-(acyl carrier protein):phosphate acyltransferase (C14:1), encoded by WP_015397979.1 or (WP_015397851.1 and WP_015397979.1).
- Glycerol 3-phosphate + Tetradecanoyl-phosphate (n-C14:1) → 1-tetradec-7-enoyl-sn-glycerol 3-phosphate + H+ + Phosphate in the cytosol. Acyl-phosphate:glycerol-3-phosphate acyltransferase (C14:1), encoded by WP_015398005.1.
- 1-tetradec-7-enoyl-sn-glycerol 3-phosphate + Cis-tetradec-7-enoyl-[acyl-carrier protein] (n-C14:1) → Acyl carrier protein + 1,2-ditetradec-7-enoyl-sn-glycerol 3-phosphate in the cytosol. 1-tetradec-7-enoyl-sn-glycerol 3-phosphate O-acyltransferase (n-C14:1) (EC 2.3.1.51), encoded by WP_015398627.1.
- CTP + H+ + 1,2-ditetradec-7-enoyl-sn-glycerol 3-phosphate → CDP-1,2-ditetradec-7-enoylglycerol + Diphosphate in the cytosol. CDP-diacylglycerol synthetase (n-C14:1) (EC 2.7.7.41), encoded by WP_041583204.1.
- CDP-1,2-ditetradec-7-enoylglycerol + Glycerol 3-phosphate → CMP + H+ + Phosphatidylglycerophosphate (ditetradec-7-enoyl, n-C14:1) in the cytosol. Phosphatidylglycerol synthase (n-C14:1), encoded by WP_015397869.1.
- H2O + Phosphatidylglycerophosphate (ditetradec-7-enoyl, n-C14:1) → Phosphatidylglycerol (ditetradec-7-enoyl, n-C14:1) + Phosphate in the cytosol. Phosphatidylglycerol phosphate phosphatase (n-C14:1), no gene assigned.
- H+ + Palmitoyl-ACP (n-C16:0ACP) + Phosphate → Acyl carrier protein + Hexadecanoyl-phosphate (n-C16:0) in the cytosol. Acyl-(acyl carrier protein):phosphate acyltransferase (C16:0), encoded by WP_015397979.1 or (WP_015397851.1 and WP_015397979.1).
- Glycerol 3-phosphate + Hexadecanoyl-phosphate (n-C16:0) → 1-hexadecanoyl-sn-glycerol 3-phosphate + H+ + Phosphate in the cytosol. Acyl-phosphate:glycerol-3-phosphate acyltransferase (C16:0), encoded by WP_015398005.1.
- 1-hexadecanoyl-sn-glycerol 3-phosphate + Palmitoyl-ACP (n-C16:0ACP) → Acyl carrier protein + 1,2-dihexadecanoyl-sn-glycerol 3-phosphate in the cytosol. 1-hexadecanoyl-sn-glycerol 3-phosphate O-acyltransferase (n-C16:0) (EC 2.3.1.51), encoded by WP_015398627.1.
- CTP + H+ + 1,2-dihexadecanoyl-sn-glycerol 3-phosphate → CDP-1,2-dihexadecanoylglycerol + Diphosphate in the cytosol. CDP-diacylglycerol synthetase (n-C16:0) (EC 2.7.7.41), encoded by WP_041583204.1.
- CDP-1,2-dihexadecanoylglycerol + Myo-Inositol → CMP + H+ + Phosphatidyl 1D myo inositol in the cytosol. CDPPT160, no gene assigned.
- CDP-1,2-dihexadecanoylglycerol + Glycerol 3-phosphate → CMP + H+ + Phosphatidylglycerophosphate (dihexadecanoyl, n-C16:0) in the cytosol. Phosphatidylglycerol synthase (n-C16:0) (EC 2.7.8.5), encoded by WP_015397869.1.
- H2O + Phosphatidylglycerophosphate (dihexadecanoyl, n-C16:0) → Phosphatidylglycerol (dihexadecanoyl, n-C16:0) + Phosphate in the cytosol. Phosphatidylglycerol phosphate phosphatase (n-C16:0) (EC 3.1.3.27), no gene assigned.
- CDP-1,2-dihexadecanoylglycerol + L-Serine → CMP + H+ + Phosphatidylserine (dihexadecanoyl, n-C16:0) in the cytosol. Phosphatidylserine syntase (n-C16:0) (EC 2.7.8.8), encoded by WP_015397838.1.
- H+ + Phosphatidylserine (dihexadecanoyl, n-C16:0) → CO2 + Phosphatidylethanolamine (dihexadecanoyl, n-C16:0) in the cytosol. Phosphatidylserine decarboxylase (n-C16:0) (EC 4.1.1.65), encoded by WP_015397837.1.
- H+ + Cis-hexadec-9-enoyl-[acyl-carrier protein] (n-C16:1) + Phosphate → Acyl carrier protein + Hexadecanoyl-phosphate (n-C16:1) in the cytosol. Acyl-(acyl carrier protein):phosphate acyltransferase (C16:1), encoded by WP_015397979.1 or (WP_015397851.1 and WP_015397979.1).
- Glycerol 3-phosphate + Hexadecanoyl-phosphate (n-C16:1) → 1-hexadec-9-enoyl-sn-glycerol 3-phosphate + H+ + Phosphate in the cytosol. Acyl-phosphate:glycerol-3-phosphate acyltransferase (C16:1), encoded by WP_015398005.1.
- 1-hexadec-9-enoyl-sn-glycerol 3-phosphate + Cis-hexadec-9-enoyl-[acyl-carrier protein] (n-C16:1) → Acyl carrier protein + 1,2-dihexadec-9-enoyl-sn-glycerol 3-phosphate in the cytosol. 1-hexadec-7-enoyl-sn-glycerol 3-phosphate O-acyltransferase (n-C16:1) (EC 2.3.1.51), encoded by WP_015398627.1.
- CTP + H+ + 1,2-dihexadec-9-enoyl-sn-glycerol 3-phosphate → CDP-1,2-dihexadec-9-enoylglycerol + Diphosphate in the cytosol. CDP-diacylglycerol synthetase (n-C16:1) (EC 2.7.7.41), encoded by WP_041583204.1.
- CDP-1,2-dihexadec-9-enoylglycerol + Glycerol 3-phosphate → CMP + H+ + Phosphatidylglycerophosphate (dihexadec-9-enoyl, n-C16:1) in the cytosol. Phosphatidylglycerol synthase (n-C16:1) (EC 2.7.8.5), encoded by WP_015397869.1.
- H2O + Phosphatidylglycerophosphate (dihexadec-9-enoyl, n-C16:1) → Phosphatidylglycerol (dihexadec-9-enoyl, n-C16:1) + Phosphate in the cytosol. Phosphatidylglycerol phosphate phosphatase (n-C16:1) (EC 3.1.3.27), no gene assigned.
- CDP-1,2-dihexadec-9-enoylglycerol + L-Serine → CMP + H+ + Phosphatidylserine (dihexadec-9-enoyl, n-C16:1) in the cytosol. Phosphatidylserine syntase (n-C16:1) (EC 2.7.8.8), no gene assigned.
- H+ + Phosphatidylserine (dihexadec-9-enoyl, n-C16:1) → CO2 + Phosphatidylethanolamine (dihexadec-9enoyl, n-C16:1) in the cytosol. Phosphatidylserine decarboxylase (n-C16:1) (EC 4.1.1.65), encoded by WP_015397837.1.
- H+ + Octadecanoyl-ACP (n-C18:0ACP) + Phosphate → Acyl carrier protein + Octadecanoyl-phosphate (n-C18:0) in the cytosol. Acyl-(acyl carrier protein):phosphate acyltransferase (C18:0), encoded by WP_015397979.1 or (WP_015397851.1 and WP_015397979.1).
- Glycerol 3-phosphate + Octadecanoyl-phosphate (n-C18:0) → 1-octadecanoyl-sn-glycerol 3-phosphate + H+ + Phosphate in the cytosol. Acyl-phosphate:glycerol-3-phosphate acyltransferase (C18:0), encoded by WP_015398005.1.
- 1-octadecanoyl-sn-glycerol 3-phosphate + Octadecanoyl-ACP (n-C18:0ACP) → Acyl carrier protein + 1,2-dioctadecanoyl-sn-glycerol 3-phosphate in the cytosol. 1-octadecanoyl-sn-glycerol 3-phosphate O-acyltransferase (n-C18:0) (EC 2.3.1.51), encoded by WP_015398627.1.
- CTP + H+ + 1,2-dioctadecanoyl-sn-glycerol 3-phosphate → CDP-1,2-dioctadecanoylglycerol + Diphosphate in the cytosol. CDP-diacylglycerol synthetase (n-C18:0) (EC 2.7.7.41), encoded by WP_041583204.1.
- CDP-1,2-dioctadecanoylglycerol + Glycerol 3-phosphate → CMP + H+ + Phosphatidylglycerophosphate (dioctadecanoyl, n-C18:0) in the cytosol. Phosphatidylglycerol synthase (n-C18:0) (EC 2.7.8.5), encoded by WP_015397869.1.
- H2O + Phosphatidylglycerophosphate (dioctadecanoyl, n-C18:0) → Phosphatidylglycerol (dioctadecanoyl, n-C18:0) + Phosphate in the cytosol. Phosphatidylglycerol phosphate phosphatase (n-C18:0) (EC 3.1.3.27), no gene assigned.
- CDP-1,2-dioctadecanoylglycerol + L-Serine → CMP + H+ + Phosphatidylserine (dioctadecanoyl, n-C18:0) in the cytosol. Phosphatidylserine syntase (n-C18:0) (EC 2.7.8.8), encoded by WP_015397838.1.
- H+ + Phosphatidylserine (dioctadecanoyl, n-C18:0) → CO2 + Phosphatidylethanolamine (dioctadecanoyl, n-C18:0) in the cytosol. Phosphatidylserine decarboxylase (n-C18:0) (EC 4.1.1.65), encoded by WP_015397837.1.
- H+ + Cis-octadec-11-enoyl-[acyl-carrier protein] (n-C18:1) + Phosphate → Acyl carrier protein + Octadecanoyl-phosphate (n-C18:1) in the cytosol. Acyl-(acyl carrier protein):phosphate acyltransferase (C18:1), encoded by WP_015397979.1 or (WP_015397851.1 and WP_015397979.1).
- Glycerol 3-phosphate + Octadecanoyl-phosphate (n-C18:1) → 1-octadec-11-enoyl-sn-glycerol 3-phosphate + H+ + Phosphate in the cytosol. Acyl-phosphate:glycerol-3-phosphate acyltransferase (C18:1), encoded by WP_015398005.1.
- 1-octadec-11-enoyl-sn-glycerol 3-phosphate + Cis-octadec-11-enoyl-[acyl-carrier protein] (n-C18:1) → Acyl carrier protein + 1,2-dioctadec-11-enoyl-sn-glycerol 3-phosphate in the cytosol. 1-octadec-7-enoyl-sn-glycerol 3-phosphate O-acyltransferase (n-C18:1) (EC 2.3.1.51), encoded by WP_015398627.1.
- CTP + H+ + 1,2-dioctadec-11-enoyl-sn-glycerol 3-phosphate → CDP-1,2-dioctadec-11-enoylglycerol + Diphosphate in the cytosol. CDP-diacylglycerol synthetase (n-C18:1) (EC 2.7.7.41), encoded by WP_041583204.1.
- CDP-1,2-dioctadec-11-enoylglycerol + Glycerol 3-phosphate → CMP + H+ + Phosphatidylglycerophosphate (dioctadec-11-enoyl, n-C18:1) in the cytosol. Phosphatidylglycerol synthase (n-C18:1) (EC 2.7.8.5), encoded by WP_015397869.1.
- H2O + Phosphatidylglycerophosphate (dioctadec-11-enoyl, n-C18:1) → Phosphatidylglycerol (dioctadec-11-enoyl, n-C18:1) + Phosphate in the cytosol. Phosphatidylglycerol phosphate phosphatase (n-C18:1) (EC 3.1.3.27), no gene assigned.
- CDP-1,2-dioctadec-11-enoylglycerol + L-Serine → CMP + H+ + Phosphatidylserine (dioctadec-11-enoyl, n-C18:1) in the cytosol. Phosphatidylserine syntase (n-C18:1) (EC 2.7.8.8), no gene assigned.
- H+ + Phosphatidylserine (dioctadec-11-enoyl, n-C18:1) → CO2 + Phosphatidylethanolamine (dioctadec-11-enoyl, n-C18:1) in the cytosol. Phosphatidylserine decarboxylase (n-C18:1) (EC 4.1.1.65), encoded by WP_015397837.1.
- 1,2-Diacyl-sn-glycerol (didodecanoyl, n-C12:0) + ATP → ADP + H+ + 1,2-didodecanoyl-sn-glycerol 3-phosphate in the cytosol. Diacylglycerol kinase (n-C12:0), no gene assigned.
- 1,2-Diacyl-sn-glycerol (ditetradecanoyl, n-C14:0) + ATP → ADP + H+ + 1,2-ditetradecanoyl-sn-glycerol 3-phosphate in the cytosol. Diacylglycerol kinase (n-C14:0), no gene assigned.
- 1,2-Diacyl-sn-glycerol (dihexadecanoyl, n-C16:0) + ATP → ADP + H+ + 1,2-dihexadecanoyl-sn-glycerol 3-phosphate in the cytosol. Diacylglycerol kinase (n-C16:0) (EC 2.7.1.107), no gene assigned.
- 1,2-Diacyl-sn-glycerol (dihexadec-9-enoyl, n-C16:1) + ATP → ADP + H+ + 1,2-dihexadec-9-enoyl-sn-glycerol 3-phosphate in the cytosol. Diacylglycerol kinase (n-C16:1), no gene assigned.
- 1,2-Diacyl-sn-glycerol (dioctadecanoyl, n-C18:0) + ATP → ADP + H+ + 1,2-dioctadecanoyl-sn-glycerol 3-phosphate in the cytosol. Diacylglycerol kinase (n-C18:0), no gene assigned.
- 1,2-Diacyl-sn-glycerol (dioctadec-11-enoyl, n-C18:1) + ATP → ADP + H+ + 1,2-dioctadec-11-enoyl-sn-glycerol 3-phosphate in the cytosol. Diacylglycerol kinase (n-C18:1), no gene assigned.
- Dihydroxyacetone phosphate + H+ + Nicotinamide adenine dinucleotide phosphate - reduced → Glycerol 3-phosphate + Nicotinamide adenine dinucleotide phosphate in the cytosol. Glycerol-3-phosphate dehydrogenase (NADP) (EC 1.1.1.94), encoded by WP_015397991.1.
- Sn-Glycero-3-phosphocholine + H2O → Choline + Glycerol 3-phosphate + H+ in the cytosol. Glycerophosphodiester phosphodiesterase (Glycerophosphocholine) (EC 3.1.4.46), encoded by WP_015397701.1.
- Glycerophosphoserine + H2O → Glycerol 3-phosphate + H+ + L-Serine in the cytosol. Glycerophosphodiester phosphodiesterase (Glycerophosphoserine) (EC 3.1.4.46), encoded by WP_015397701.1.
- Glycerophosphoglycerol + H2O → Glycerol + Glycerol 3-phosphate + H+ in the cytosol. Glycerophosphodiester phosphodiesterase (Glycerophosphoglycerol) (EC 3.1.4.46), encoded by WP_015397701.1.
- Sn-Glycero-3-phospho-1-inositol + H2O → Glycerol 3-phosphate + H+ + Myo-Inositol in the cytosol. Glycerophosphodiester phosphodiesterase (Glycerophosphoinositol) (EC 3.1.4.44), encoded by WP_015397701.1.
- 2-hexadec-9-enoyl-sn-glycerol 3-phosphate + H2O → Glycerol 3-phosphate + 2 H+ + Hexadecenoate (n-C16:1) in the cytosol. Lysophospholipase L2 (2-acylglycerophosphotidate, n-C16:1), no gene assigned.
- 2-Acyl-sn-glycero-3-phosphoethanolamine (n-C14:0) + H2O → Sn-Glycero-3-phosphoethanolamine + H+ + Tetradecanoate (n-C14:0) in the cytosol. Lysophospholipase L2 (2-acylglycerophosphoethanolamine, n-C14:0), no gene assigned.
- Sn-Glycero-3-phosphoethanolamine + H2O → Ethanolamine + Glycerol 3-phosphate + H+ in the cytosol. Glycerophosphodiester phosphodiesterase (Glycerophosphoethanolamine) (EC 3.1.4.46), encoded by WP_015397701.1.
- 2-Acyl-sn-glycero-3-phosphoethanolamine (n-C18:0) + H2O → Sn-Glycero-3-phosphoethanolamine + H+ + Octadecanoate (n-C18:0) in the cytosol. Lysophospholipase L2 (2-acylglycerophosphoethanolamine, n-C18:0) (EC 3.1.1.5), no gene assigned.
- 2-Acyl-sn-glycero-3-phosphoethanolamine (n-C18:1) + H2O → Sn-Glycero-3-phosphoethanolamine + H+ + Octadecenoate (n-C18:1) in the cytosol. Lysophospholipase L2 (2-acylglycerophosphoethanolamine, n-C18:1), no gene assigned.
- H2O + Phosphatidylglycerophosphate (didodecanoyl, n-C12:0) → Phosphatidylglycerol (didodecanoyl, n-C12:0) + Phosphate in the periplasm. Phosphatidylglycerol phosphate phosphatase (periplasm, n-C14:0) (EC 3.1.3.27), no gene assigned.
- 2 Phosphatidylglycerol (didodecanoyl, n-C12:0) ⇌ Cardiolipin (tetradodecanoyl, n-C12:0) + Glycerol in the periplasm. Cardiolipin synthase (periplasmic, n-C12:0), encoded by WP_083878109.1.
- Cardiolipin (tetradodecanoyl, n-C12:0) + H2O → H+ + 1,2-didodecanoyl-sn-glycerol 3-phosphate + Phosphatidylglycerol (didodecanoyl, n-C12:0) in the periplasm. Cardiolipin hydrolase (periplasm, n-C12:0), no gene assigned.
- H2O + 1,2-didodecanoyl-sn-glycerol 3-phosphate → 1,2-Diacyl-sn-glycerol (didodecanoyl, n-C12:0) + Phosphate in the periplasm. Phosphatidate phosphatase (periplasmic, n-C12:0), no gene assigned.
- H2O + 1,2-didodecanoyl-sn-glycerol 3-phosphate → 1-dodecanoyl-sn-glycerol 3-phosphate + Dodecanoate (n-C12:0) + H+ in the periplasm. Phospholipase A2 (phosphatidate, n-C12:0) (periplasm) (EC 3.1.1.4), no gene assigned.
- 1-dodecanoyl-sn-glycerol 3-phosphate + H2O → Dodecanoate (n-C12:0) + Glycerol 3-phosphate + H+ in the periplasm. Lysophospholipase L1 (2-acylglycerophosphotidate, n-C12:0) (periplasm) (EC 3.1.1.5), no gene assigned.
- H2O + Phosphatidylglycerol (didodecanoyl, n-C12:0) → 2-Acyl-sn-glycero-3-phosphoglycerol (n-C12:0) + Dodecanoate (n-C12:0) + H+ in the periplasm. Phospholipase A1 (phosphatidylglycerol, n-C12:0) (periplasm), no gene assigned.
- 2 Phosphatidylglycerol (ditetradecanoyl, n-C14:0) ⇌ Cardiolipin (tetratetradecanoyl, n-C14:0) + Glycerol in the periplasm. Cardiolipin synthase (periplasmic, n-C14:0), encoded by WP_083878109.1.
- Cardiolipin (tetratetradecanoyl, n-C14:0) + H2O → H+ + 1,2-ditetradecanoyl-sn-glycerol 3-phosphate + Phosphatidylglycerol (ditetradecanoyl, n-C14:0) in the periplasm. Cardiolipin hydrolase (periplasm, n-C14:0), no gene assigned.
- H2O + 1,2-ditetradecanoyl-sn-glycerol 3-phosphate → 1,2-Diacyl-sn-glycerol (ditetradecanoyl, n-C14:0) + Phosphate in the periplasm. Phosphatidate phosphatase (periplasmic, n-C14:0), no gene assigned.
- 2 Phosphatidylglycerol (ditetradec-7-enoyl, n-C14:1) ⇌ Cardiolipin (tetratetradec-7-enoyl, n-C14:1) + Glycerol in the periplasm. Cardiolipin synthase (periplasmic, n-C14:1), encoded by WP_083878109.1.
- Cardiolipin (tetratetradec-7-enoyl, n-C14:1) + H2O → H+ + 1,2-ditetradec-7-enoyl-sn-glycerol 3-phosphate + Phosphatidylglycerol (ditetradec-7-enoyl, n-C14:1) in the periplasm. Cardiolipin hydrolase (periplasm, n-C14:1), no gene assigned.
- H2O + 1,2-ditetradec-7-enoyl-sn-glycerol 3-phosphate → 1-tetradec-7-enoyl-sn-glycerol 3-phosphate + H+ + Tetradecenoate (n-C14:1) in the periplasm. Phospholipase A2 (phosphatidate, n-C14:1) (periplasm) (EC 3.1.1.4), no gene assigned.
- 1-tetradec-7-enoyl-sn-glycerol 3-phosphate + H2O → Glycerol 3-phosphate + H+ + Tetradecenoate (n-C14:1) in the periplasm. Lysophospholipase L1 (2-acylglycerophosphotidate, n-C14:1) (periplasm) (EC 3.1.1.5), no gene assigned.
- 2 Phosphatidylglycerol (dihexadecanoyl, n-C16:0) ⇌ Cardiolipin (tetrahexadecanoyl, n-C16:0) + Glycerol in the periplasm. Cardiolipin synthase (periplasmic, n-C16:0), encoded by WP_083878109.1.
- Cardiolipin (tetrahexadecanoyl, n-C16:0) + H2O → H+ + 1,2-dihexadecanoyl-sn-glycerol 3-phosphate + Phosphatidylglycerol (dihexadecanoyl, n-C16:0) in the periplasm. Cardiolipin hydrolase (periplasm, n-C16:0), no gene assigned.
- H2O + 1,2-dihexadecanoyl-sn-glycerol 3-phosphate → 1,2-Diacyl-sn-glycerol (dihexadecanoyl, n-C16:0) + Phosphate in the periplasm. Phosphatidate phosphatase (periplasmic, n-C16:0) (EC 3.1.3.4), no gene assigned.
- 2 Phosphatidylglycerol (dihexadec-9-enoyl, n-C16:1) ⇌ Cardiolipin (tetrahexadec-9-enoyl, n-C16:1) + Glycerol in the periplasm. Cardiolipin synthase (periplasmic, n-C16:1), encoded by WP_083878109.1.
- Cardiolipin (tetrahexadec-9-enoyl, n-C16:1) + H2O → H+ + 1,2-dihexadec-9-enoyl-sn-glycerol 3-phosphate + Phosphatidylglycerol (dihexadec-9-enoyl, n-C16:1) in the periplasm. Cardiolipin hydrolase (periplasm, n-C16:1), no gene assigned.
- H2O + 1,2-dihexadec-9-enoyl-sn-glycerol 3-phosphate → 1,2-Diacyl-sn-glycerol (dihexadec-9-enoyl, n-C16:1) + Phosphate in the periplasm. Phosphatidate phosphatase (periplasmic, n-C16:1), no gene assigned.
- H2O + 1,2-dihexadec-9-enoyl-sn-glycerol 3-phosphate → 2-hexadec-9-enoyl-sn-glycerol 3-phosphate + Hexadecenoate (n-C16:1) in the periplasm. Phospholipase A1 (phosphatidate, n-C16:1) (periplasm), no gene assigned.
- 2 Phosphatidylglycerol (dioctadecanoyl, n-C18:0) ⇌ Cardiolipin (tetraoctadecanoyl, n-C18:0) + Glycerol in the periplasm. Cardiolipin synthase (periplasmic, n-C18:0), encoded by WP_083878109.1.
- Cardiolipin (tetraoctadecanoyl, n-C18:0) + H2O → H+ + 1,2-dioctadecanoyl-sn-glycerol 3-phosphate + Phosphatidylglycerol (dioctadecanoyl, n-C18:0) in the periplasm. Cardiolipin hydrolase (periplasm, n-C18:0), no gene assigned.
- H2O + 1,2-dioctadecanoyl-sn-glycerol 3-phosphate → 1,2-Diacyl-sn-glycerol (dioctadecanoyl, n-C18:0) + Phosphate in the periplasm. Phosphatidate phosphatase (periplasmic, n-C18:0), no gene assigned.
- 2 Phosphatidylglycerol (dioctadec-11-enoyl, n-C18:1) ⇌ Cardiolipin (tetraoctadec-11-enoyl, n-C18:1) + Glycerol in the periplasm. Cardiolipin synthase (periplasmic, n-C18:1), encoded by WP_083878109.1.
- Cardiolipin (tetraoctadec-11-enoyl, n-C18:1) + H2O → H+ + 1,2-dioctadec-11-enoyl-sn-glycerol 3-phosphate + Phosphatidylglycerol (dioctadec-11-enoyl, n-C18:1) in the periplasm. Cardiolipin hydrolase (periplasm, n-C18:1), no gene assigned.
- H2O + 1,2-dioctadec-11-enoyl-sn-glycerol 3-phosphate → 1,2-Diacyl-sn-glycerol (dioctadec-11-enoyl, n-C18:1) + Phosphate in the periplasm. Phosphatidate phosphatase (periplasmic, n-C18:1), no gene assigned.
- H2O + Phosphatidylglycerophosphate (ditetradecanoyl, n-C14:0) → Phosphatidylglycerol (ditetradecanoyl, n-C14:0) + Phosphate in the periplasm. Phosphatidylglycerol phosphate phosphatase (periplasm, n-C14:0), no gene assigned.
- H2O + Phosphatidylglycerophosphate (ditetradec-7-enoyl, n-C14:1) → Phosphatidylglycerol (ditetradec-7-enoyl, n-C14:1) + Phosphate in the periplasm. Phosphatidylglycerol phosphate phosphatase (periplasm, n-C14:1), no gene assigned.
- H2O + Phosphatidylglycerophosphate (dihexadecanoyl, n-C16:0) → Phosphatidylglycerol (dihexadecanoyl, n-C16:0) + Phosphate in the periplasm. Phosphatidylglycerol phosphate phosphatase (periplasm, n-C16:0) (EC 3.1.3.27), no gene assigned.
- H2O + Phosphatidylglycerophosphate (dihexadec-9-enoyl, n-C16:1) → Phosphatidylglycerol (dihexadec-9-enoyl, n-C16:1) + Phosphate in the periplasm. Phosphatidylglycerol phosphate phosphatase (periplasm, n-C16:1) (EC 3.1.3.27), no gene assigned.
- H2O + Phosphatidylglycerophosphate (dioctadecanoyl, n-C18:0) → Phosphatidylglycerol (dioctadecanoyl, n-C18:0) + Phosphate in the periplasm. Phosphatidylglycerol phosphate phosphatase (periplasm, n-C18:0) (EC 3.1.3.27), no gene assigned.
- H2O + Phosphatidylglycerophosphate (dioctadec-11-enoyl, n-C18:1) → Phosphatidylglycerol (dioctadec-11-enoyl, n-C18:1) + Phosphate in the periplasm. Phosphatidylglycerol phosphate phosphatase (periplasm, n-C18:1) (EC 3.1.3.27), no gene assigned.
- H2O + Phosphatidylethanolamine (didodecanoyl, n-C12:0) → 2-Acyl-sn-glycero-3-phosphoethanolamine (n-C12:0) + Dodecanoate (n-C12:0) + H+ in the periplasm. Phospholipase A1 (phosphatidylethanolamine, n-C12:0) (periplasm), no gene assigned.
- H2O + Phosphatidylethanolamine (ditetradecanoyl, n-C14:0) → 2-Acyl-sn-glycero-3-phosphoethanolamine (n-C14:0) + H+ + Tetradecanoate (n-C14:0) in the periplasm. Phospholipase A1 (phosphatidylethanolamine, n-C14:0) (periplasm), no gene assigned.
- H2O + Phosphatidylethanolamine (ditetradec-7-enoyl, n-C14:1) → 2-Acyl-sn-glycero-3-phosphoethanolamine (n-C14:1) + H+ + Tetradecenoate (n-C14:1) in the periplasm. Phospholipase A1 (phosphatidylethanolamine, n-C14:1) (periplasm), no gene assigned.
- H2O + Phosphatidylethanolamine (dioctadecanoyl, n-C18:0) → 2-Acyl-sn-glycero-3-phosphoethanolamine (n-C18:0) + H+ + Octadecanoate (n-C18:0) in the periplasm. Phospholipase A1 (phosphatidylethanolamine, n-C18:0) (periplasm) (EC 3.1.1.32), no gene assigned.
- H2O + Phosphatidylethanolamine (dioctadec-11-enoyl, n-C18:1) → 2-Acyl-sn-glycero-3-phosphoethanolamine (n-C18:1) + H+ + Octadecenoate (n-C18:1) in the periplasm. Phospholipase A1 (phosphatidylethanolamine, n-C18:1) (periplasm), no gene assigned.
- H2O + Phosphatidylethanolamine (dihexadecanoyl, n-C16:0) → 1-Acyl-sn-glycero-3-phosphoethanolamine (n-C16:0) + H+ + Hexadecanoate (n-C16:0) in the periplasm. Phospholipase A2 (phosphatidylethanolamine, n-C16:0) (periplasm), no gene assigned.
- 1-Acyl-sn-glycero-3-phosphoethanolamine (n-C16:0) + H2O → Sn-Glycero-3-phosphoethanolamine + H+ + Hexadecanoate (n-C16:0) in the periplasm. Lysophospholipase L1 (2-acylglycerophosphoethanolamine, n-C16:0) (periplasm), no gene assigned.
- 5 H+ + 3 Nicotinamide adenine dinucleotide - reduced + Sulfite → 3 H2O + Hydrogen sulfide + 3 Nicotinamide adenine dinucleotide in the cytosol. Sulfite reductase, no gene assigned.

Subsystem: Glycerophospholipid metabolism